# RNA biosynthesis > transcriptional regulation > bZIP  transcription factor superfamily

Organism: Oryza sativa ssp. indica
Source: MapMan bin assignment (PLAZA 5.0)

RNA biosynthesis > transcriptional regulation > bZIP  transcription factor superfamily > transcription factor (bZIP) (59):
- OsR498G0102377300.01
- OsR498G1119624300.01
- OsR498G0816583100.01
- OsR498G0510918900.01
- OsR498G0102199400.01
- OsR498G0713738700.01
- OsR498G0203378400.01
- OsR498G1222052100.01
- OsR498G1221000100.01
- OsR498G1119437500.01
- OsR498G0509663700.01
- OsR498G1220970100.01
- OsR498G0612970100.01
- OsR498G0305161100.01
- OsR498G0102016300.01
- OsR498G0307208200.01
- OsR498G0714960400.01
- OsR498G0611753800.01
- OsR498G0917799000.01
- OsR498G0511082300.01
- OsR498G0101691600.01
- OsR498G0203325700.01
- OsR498G0613315100.01
- OsR498G0917044700.01
- OsR498G0917606700.01
- OsR498G0613324000.01
- OsR498G0202907000.01
- OsR498G0816562300.01
- OsR498G0613016500.01
- OsR498G0511099200.01
- OsR498G1221167000.01
- OsR498G0305847200.01
- OsR498G1119392300.01
- OsR498G0816288900.01
- OsR498G0204829400.01
- OsR498G0613307800.01
- OsR498G0202887300.01
- OsR498G0713437300.01
- OsR498G0408826800.01
- OsR498G0203176200.01
- OsR498G0510829200.01
- OsR498G0203070500.01
- OsR498G1019086600.01
- OsR498G0102404000.01
- OsR498G1119463100.01
- OsR498G1221077900.01
- OsR498G0511366500.01
- OsR498G0611841300.01
- OsR498G0305898100.01
- OsR498G0307249700.01
- OsR498G1220899900.01
- OsR498G0205057600.01
- OsR498G0714848100.01
- OsR498G0613112800.01
- OsR498G0815877900.01
- OsR498G0305543400.01
- OsR498G0714987100.01
- OsR498G0204022400.01
- OsR498G0917882700.01

RNA biosynthesis > transcriptional regulation > bZIP  transcription factor superfamily > transcription factor (DOG) (1):
- OsR498G0100208800.01

RNA biosynthesis > transcriptional regulation > bZIP  transcription factor superfamily > transcription factor (HY5) (3):
OsR498G0100246800.01, OsR498G0203176200.01, OsR498G0612891500.01

RNA biosynthesis > transcriptional regulation > bZIP  transcription factor superfamily > TGA transcription factor activity (18):
OsR498G1220907100.01, OsR498G0102696200.01, OsR498G0511090500.01, OsR498G1119432000.01, OsR498G1220954200.01, OsR498G0305829600.01, OsR498G0100671100.01, OsR498G0510938100.01, OsR498G0612937400.01, OsR498G0916909900.01, OsR498G0102177400.01, OsR498G0612061600.01, OsR498G0409347100.01, OsR498G0917724400.01, OsR498G1119400100.01, OsR498G0714993500.01, OsR498G1019217100.01, OsR498G0203147100.01

Identifier: 15.5.4
Parent bin: RNA biosynthesis > transcriptional regulation
Child terms with annotated genes: RNA biosynthesis > transcriptional regulation > bZIP  transcription factor superfamily > transcription factor (bZIP) (59); RNA biosynthesis > transcriptional regulation > bZIP  transcription factor superfamily > transcription factor (DOG) (1); RNA biosynthesis > transcriptional regulation > bZIP  transcription factor superfamily > transcription factor (HY5) (3); RNA biosynthesis > transcriptional regulation > bZIP  transcription factor superfamily > TGA transcription factor activity (18)
